A KEGG organism pathway
Organism: Agrobacterium sp. 33MFTa1.1 (Prokaryotes > Bacteria > Alphaproteobacteria > Agrobacterium)
Derived from the reference map by orthology, which does not show that the pathway is active here.

Reaction sequence 1:
1. 5-Phospho-alpha-D-ribose 1-diphosphate <=> 1-(5-Phospho-D-ribosyl)-ATP. 1-(5-Phospho-D-ribosyl)-ATP + Diphosphate <=> ATP + 5-Phospho-alpha-D-ribose 1-diphosphate (R01071, EC 2.4.2.17). Catalysed by ATP phosphoribosyltransferase: EYD00_01635; ATP phosphoribosyltransferase regulatory subunit: EYD00_01630.
2. 1-(5-Phospho-D-ribosyl)-ATP => Phosphoribosyl-AMP. 1-(5-Phospho-D-ribosyl)-ATP + H2O <=> Phosphoribosyl-AMP + Diphosphate (R04035, EC 3.6.1.31). Catalysed by phosphoribosyl-ATP pyrophosphohydrolase: EYD00_12455.
3. Phosphoribosyl-AMP => 5-(5-Phospho-D-ribosylaminoformimino)-1-(5-phosphoribosyl)-imidazole-4-carboxamide. Phosphoribosyl-AMP + H2O <=> 5-(5-Phospho-D-ribosylaminoformimino)-1-(5-phosphoribosyl)-imidazole-4-carboxamide (R04037, EC 3.5.4.19). Catalysed by phosphoribosyl-AMP cyclohydrolase: hisI (EYD00_06815).
4. 5-(5-Phospho-D-ribosylaminoformimino)-1-(5-phosphoribosyl)-imidazole-4-carboxamide <=> N-(5'-Phospho-D-1'-ribulosylformimino)-5-amino-1-(5''-phospho-D-ribosyl)-4-imidazolecarboxamide (R04640, EC 5.3.1.16). Catalysed by phosphoribosylformimino-5-aminoimidazole carboxamide ribotide isomerase: hisA (EYD00_12465).
5. N-(5'-Phospho-D-1'-ribulosylformimino)-5-amino-1-(5''-phospho-D-ribosyl)-4-imidazolecarboxamide => D-erythro-1-(Imidazol-4-yl)glycerol 3-phosphate. N-(5'-Phospho-D-1'-ribulosylformimino)-5-amino-1-(5''-phospho-D-ribosyl)-4-imidazolecarboxamide + L-Glutamine <=> D-erythro-1-(Imidazol-4-yl)glycerol 3-phosphate + 1-(5'-Phosphoribosyl)-5-amino-4-imidazolecarboxamide + L-Glutamate (R04558, EC 4.3.2.10). Catalysed by imidazole glycerol-phosphate synthase subunit HisF: hisF (EYD00_12460); imidazole glycerol-phosphate synthase subunit HisH: hisH (EYD00_12470).
6. D-erythro-1-(Imidazol-4-yl)glycerol 3-phosphate => 3-(Imidazol-4-yl)-2-oxopropyl phosphate. D-erythro-1-(Imidazol-4-yl)glycerol 3-phosphate <=> 3-(Imidazol-4-yl)-2-oxopropyl phosphate + H2O (R03457, EC 4.2.1.19). Catalysed by imidazoleglycerol-phosphate dehydratase: hisB (EYD00_12480).
7. 3-(Imidazol-4-yl)-2-oxopropyl phosphate <=> L-Histidinol phosphate. L-Histidinol phosphate + 2-Oxoglutarate <=> 3-(Imidazol-4-yl)-2-oxopropyl phosphate + L-Glutamate (R03243, EC 2.6.1.9). Catalysed by histidinol-phosphate aminotransferase: EYD00_16775, EYD00_03375.
8. L-Histidinol phosphate => L-Histidinol. L-Histidinol phosphate + H2O <=> L-Histidinol + Orthophosphate (R03013, EC 3.1.3.15). Catalysed by histidinol-phosphatase: hisN (EYD00_18730).
9. L-Histidinol => L-Histidinal. L-Histidinol + NAD+ <=> L-Histidinal + NADH + H+ (R03012, EC 1.1.1.23). Catalysed by histidinol dehydrogenase: hisD (EYD00_00855).
10. L-Histidinal => L-Histidine. L-Histidinal + H2O + NAD+ <=> L-Histidine + NADH + H+ (R01163, EC 1.1.1.23). Catalysed by histidinol dehydrogenase: hisD.

Reaction sequence 2:
1. L-Histidine => Urocanate. L-Histidine <=> Urocanate + Ammonia (R01168, EC 4.3.1.3). Catalysed by histidine ammonia-lyase: hutH (EYD00_18490), EYD00_20375.
2. Urocanate => 4-Imidazolone-5-propanoate. 4-Imidazolone-5-propanoate <=> Urocanate + H2O (R02914, EC 4.2.1.49). Catalysed by urocanate hydratase: EYD00_18500.
3. 4-Imidazolone-5-propanoate => N-Formimino-L-glutamate. 4-Imidazolone-5-propanoate + H2O <=> N-Formimino-L-glutamate (R02288, EC 3.5.2.7). Catalysed by imidazolonepropionase: EYD00_18485.
4. N-Formimino-L-glutamate => N-Formyl-L-glutamate. N-Formimino-L-glutamate + H2O <=> N-Formyl-L-glutamate + Ammonia (R02286, EC 3.5.3.13). Catalysed by formimidoylglutamate deiminase: EYD00_18480.
5. N-Formyl-L-glutamate => L-Glutamate. N-Formyl-L-glutamate + H2O <=> Formate + L-Glutamate (R00525, EC 3.5.1.68). Catalysed by N-formylglutamate deformylase: hutG (EYD00_18495).

Further reactions:
Imidazole-4-acetaldehyde => Imidazole-4-acetate. Imidazole-4-acetaldehyde + NAD+ + H2O <=> Imidazole-4-acetate + NADH + H+ (R04065, EC 1.2.1.3). Catalysed by aldehyde dehydrogenase (NAD+): EYD00_24075, EYD00_20665, EYD00_23190.

Compounds on the reference map, across all species:
L-Glutamate; 2-Oxoglutarate; L-Aspartate; 5-Phospho-alpha-D-ribose 1-diphosphate; L-Histidine; Carnosine; Histamine; N-Formimino-L-glutamate; Urocanate; L-Histidinol; N-Formyl-L-aspartate; N-Formyl-L-glutamate; L-Histidinol phosphate; N(pi)-Methyl-L-histidine; beta-Alanyl-N(pi)-methyl-L-histidine; 3-(Imidazol-4-yl)-2-oxopropyl phosphate; L-Histidinal; 1-(5-Phospho-D-ribosyl)-ATP; Phosphoribosyl-AMP; Imidazole-4-acetate; Imidazol-5-yl-pyruvate; N-Formimino-L-aspartate; 4-Imidazolone-5-propanoate; 1-(5-Phosphoribosyl)imidazole-4-acetate; D-erythro-1-(Imidazol-4-yl)glycerol 3-phosphate; 1-(5'-Phosphoribosyl)-5-amino-4-imidazolecarboxamide; 5-(5-Phospho-D-ribosylaminoformimino)-1-(5-phosphoribosyl)-imidazole-4-carboxamide; N-(5'-Phospho-D-1'-ribulosylformimino)-5-amino-1-(5''-phospho-D-ribosyl)-4-imidazolecarboxamide; N-Methylhistamine; Imidazole-4-acetaldehyde; (1-Ribosylimidazole)-4-acetate; 4-Imidazolone-5-acetate; 4-(beta-Acetylaminoethyl)imidazole; Hydantoin-5-propionate; Imidazole lactate; Ergothioneine; Thiourocanic acid; 4-Oxoglutaramate; Hercynine; Methylimidazole acetaldehyde; Methylimidazoleacetic acid; N-Carbamyl-L-glutamate; Isoglutamine; Formylisoglutamine; Dihydrourocanate; S-(Hercyn-2-yl)-L-cysteine S-oxide; gamma-L-Glutamyl-S-(hercyn-2-yl)-L-cysteine S-oxide

The pathway described above: Histidine metabolism - Agrobacterium sp. 33MFTa1.1
KEGG pathway agt00340
Class: Metabolism > Amino acid metabolism

Modules complete in this genome:
Histidine biosynthesis, PRPP => histidine (M00026)
Histidine degradation, histidine => N-formiminoglutamate => glutamate (M00045)

Related pathways:
Pentose phosphate pathway; Purine metabolism; Alanine, aspartate and glutamate metabolism
